MapMan bin: Protein biosynthesis > ribosome biogenesis > large ribosomal subunit (LSU) > LSU processome > 60S ribosomal subunit cytoplasmic maturation > maturation factor (OLI2)
Species: Carpinus fangiana
Database: MapMan bin assignment (PLAZA 5.0)
Identifier: 17.1.2.2.3.6
Parent bin: Protein biosynthesis > ribosome biogenesis > large ribosomal subunit (LSU) > LSU processome > 60S ribosomal subunit cytoplasmic maturation

Genes assigned to this bin (2):
- Cfa016917
- Cfa025549
